A KEGG organism pathway
Organism: Burkholderia semiarida (Prokaryotes > Bacteria > Betaproteobacteria > Burkholderia)
Projected from a reference pathway through KEGG orthologs, so not all of it need apply to this organism.
Only part of this genome's gene assignments is listed here.

## Reactions
trans,trans-Farnesyl diphosphate => Presqualene diphosphate. 2 trans,trans-Farnesyl diphosphate <=> Diphosphate + Presqualene diphosphate (R00702, EC 2.5.1.21). Catalysed by farnesyl-diphosphate farnesyltransferase: R0290_26220.
Presqualene diphosphate => Squalene. Presqualene diphosphate + NADPH + H+ <=> Diphosphate + Squalene + NADP+ (R02872, EC 2.5.1.21). Catalysed by farnesyl-diphosphate farnesyltransferase: R0290_26220.

The pathway described above: Steroid biosynthesis - Burkholderia semiarida
KEGG pathway bser00100
Class: Metabolism > Lipid metabolism
